Urea degradation in Paucimonas lemoignei

Class: Nitrogen metabolism. Proteins placed by automatic annotation (unreviewed entries).

Sub-pathway: CO(2) and NH(3) from urea (urease route)
Step 1 of 1: urease (EC 3.5.1.5). Genes: ureC (EDC30_102167, A0A4R3HYX2), ureB (EDC30_102168, A0A4R3I3D6), ureA (EDC30_102169, A0A4V2UJ28)
  urea + 2 H2O + H(+) = hydrogencarbonate + 2 NH4(+) [RHEA:20557]
